Riboflavin metabolism - Umezawaea sp. Da 62-37
KEGG pathway ume00740
Organism: Umezawaea sp. Da 62-37 (Prokaryotes > Bacteria > Actinomycetota > Umezawaea)
The steps and any description are KEGG's general ones. This genome's genes are matched to them by orthology.
Class: Metabolism > Metabolism of cofactors and vitamins

Riboflavin biosynthesis, plants and bacteria, GTP => riboflavin/FMN/FAD (module M00125, complete in this genome):
1) GTP => 2,5-Diamino-6-(5-phospho-D-ribosylamino)pyrimidin-4(3H)-one. GTP + 4 H2O <=> Formate + 2,5-Diamino-6-(5-phospho-D-ribosylamino)pyrimidin-4(3H)-one + 2 Orthophosphate (R00425, EC 3.5.4.25). Catalysed by GTP cyclohydrolase II: ribA (RM788_19640), ribA (RM788_31120); 3,4-dihydroxy 2-butanone 4-phosphate synthase / GTP cyclohydrolase II: RM788_39590.
2) 2,5-Diamino-6-(5-phospho-D-ribosylamino)pyrimidin-4(3H)-one => 5-Amino-6-(5'-phosphoribosylamino)uracil. 2,5-Diamino-6-(5-phospho-D-ribosylamino)pyrimidin-4(3H)-one + H2O <=> 5-Amino-6-(5'-phosphoribosylamino)uracil + Ammonia (R03459, EC 3.5.4.26). Catalysed by diaminohydroxyphosphoribosylaminopyrimidine deaminase / 5-amino-6-(5-phosphoribosylamino)uracil reductase: ribD (RM788_38290), ribD (RM788_39580).
3) 5-Amino-6-(5'-phosphoribosylamino)uracil => 5-Amino-6-(5'-phospho-D-ribitylamino)uracil. 5-Amino-6-(5'-phospho-D-ribitylamino)uracil + NADP+ <=> 5-Amino-6-(5'-phosphoribosylamino)uracil + NADPH + H+ (R03458, EC 1.1.1.193). Catalysed by diaminohydroxyphosphoribosylaminopyrimidine deaminase / 5-amino-6-(5-phosphoribosylamino)uracil reductase: ribD.
4) 5-Amino-6-(5'-phospho-D-ribitylamino)uracil => 5-Amino-6-(1-D-ribitylamino)uracil. 5-Amino-6-(5'-phospho-D-ribitylamino)uracil + H2O <=> 5-Amino-6-(1-D-ribitylamino)uracil + Orthophosphate (R07280, EC 3.1.3.104). Catalysed by FMN hydrolase / 5-amino-6-(5-phospho-D-ribitylamino)uracil phosphatase: RM788_18765.
5) New starting compound: D-Ribulose 5-phosphate => L-3,4-Dihydroxybutan-2-one 4-phosphate. D-Ribulose 5-phosphate <=> L-3,4-Dihydroxybutan-2-one 4-phosphate + Formate (R07281, EC 4.1.99.12). Catalysed by 3,4-dihydroxy 2-butanone 4-phosphate synthase / GTP cyclohydrolase II: RM788_39590.
6) 5-Amino-6-(1-D-ribitylamino)uracil + L-3,4-Dihydroxybutan-2-one 4-phosphate => 6,7-Dimethyl-8-(D-ribityl)lumazine. 5-Amino-6-(1-D-ribitylamino)uracil + L-3,4-Dihydroxybutan-2-one 4-phosphate <=> 6,7-Dimethyl-8-(D-ribityl)lumazine + 2 H2O + Orthophosphate (R04457, EC 2.5.1.78). Catalysed by 6,7-dimethyl-8-ribityllumazine synthase: ribH (RM788_39595).
7) 6,7-Dimethyl-8-(D-ribityl)lumazine => Riboflavin. 2 6,7-Dimethyl-8-(D-ribityl)lumazine <=> Riboflavin + 5-Amino-6-(1-D-ribitylamino)uracil (R00066, EC 2.5.1.9). Catalysed by riboflavin synthase: RM788_39585.
8) Riboflavin => FMN. ATP + Riboflavin <=> ADP + FMN (R00549, EC 2.7.1.26). Catalysed by riboflavin kinase / FMN adenylyltransferase: RM788_16215.
9) FMN => FAD. ATP + FMN <=> Diphosphate + FAD (R00161, EC 2.7.7.2). Catalysed by riboflavin kinase / FMN adenylyltransferase: RM788_16215.

Further reactions:
  FMN => Riboflavin. FMN + H2O <=> Riboflavin + Orthophosphate (R00548, EC 3.1.3.102). Catalysed by FMN hydrolase / 5-amino-6-(5-phospho-D-ribitylamino)uracil phosphatase: RM788_18765.
  Reduced FMN => Dimethylbenzimidazole. Reduced FMN + Oxygen <=> Dimethylbenzimidazole + D-Erythrose 4-phosphate + H2O (R09083, EC 1.13.11.79). Catalysed by 5,6-dimethylbenzimidazole synthase: bluB (RM788_28605).
  Dimethylallyl phosphate + Reduced FMN => Prenylated FMNH2. Dimethylallyl phosphate + Reduced FMN <=> Prenylated FMNH2 + Orthophosphate (R11225, EC 2.5.1.129). Catalysed by flavin prenyltransferase: RM788_38690.
  FMN => Reduced FMN. Reduced FMN + NADP+ <=> FMN + NADPH + H+ (R05706, EC 1.5.1.38). Catalysed by FMN reductase: RM788_19975, RM788_26480, ssuE (RM788_30530).

Modules complete in this genome:
  Riboflavin biosynthesis, plants and bacteria, GTP => riboflavin/FMN/FAD (M00125)
